7-cyano-7-deazaguanine biosynthesis in Pseudomonas xionganensis

Class: Purine metabolism. Proteins placed by automatic annotation (unreviewed entries).

Member: 6-carboxytetrahydropterin synthase (EC 4.1.2.50). Genes: queD (GJV18_10605, A0A6I4KSU4), GJV18_02140 (A0A6I4KUB5)
  7,8-dihydroneopterin 3'-triphosphate + H2O = 6-carboxy-5,6,7,8-tetrahydropterin + triphosphate + acetaldehyde + 2 H(+) [RHEA:27966]
Member: 7-carboxy-7-deazaguanine synthase (EC 4.3.99.3). Genes: queE (GJV18_08380, A0A6I4KTC9)
  6-carboxy-5,6,7,8-tetrahydropterin + H(+) = 7-carboxy-7-carbaguanine + NH4(+) [RHEA:27974]
Member: 7-cyano-7-deazaguanine synthase (EC 6.3.4.20). Genes: queC (GJV18_08385, A0A6I4KSI5)
  7-carboxy-7-carbaguanine + NH4(+) + 2 ATP = 7-cyano-7-carbaguanine + 2 AMP + 2 diphosphate + 2 H(+) [RHEA:27982]
